Pathway: Morphine addiction - Panthera leo (lion)
KEGG pathway plez05032
Organism: Panthera leo (lion) (Eukaryotes > Animals > Mammals > Carnivora)
The steps and any description are KEGG's general ones. This genome's genes are matched to them by orthology.
Class: Human Diseases > Substance dependence

## Interactions and regulation (reference wiring, genes placed by orthology)
  4-Aminobutanoate activates GABRA1 group (GABRA1, GABRA6, GABRA2, GABRA4, GABRA5, GABRB2, GABRB1, GABRB3, GABRG1, GABRG3, GABRG2, GABRD, GABRP, GABRR1, GABRR3, 122219098 [GABRR]) and GABBR2/GABBR1.
  GABBR2/GABBR1 activates GNAI1 group (GNAI1, GNAI2, GNAI3, GNAO1, GNB1, GNB2, GNB5, GNG3, GNG4, GNG7, GNG8, GNG10, GNG11, GNG14, GNG12, GNG13, GNGT1, GNGT2, 122201058 [GNG3]).
  GNAI1 group activates KCNJ6.
  Morphine sulfate (USP)/Morphine hydrochloride hydrate (JP19)/Morphine (BAN) activates OPRM1.
  OPRM1 activates GNAI1 group.
  GNAI1 group activates KCNJ3 group (KCNJ3, KCNJ6, KCNJ9, KCNJ5).
  GNAI1 group inhibits ADCY1 group (ADCY1, ADCY2, ADCY3, ADCY4, ADCY5, ADCY6, ADCY7, ADCY8, ADCY9) and CACNA1A/CACNA1B.
  ADCY1 group activates 3',5'-Cyclic AMP.
  3',5'-Cyclic AMP activates PRKACA/PRKACB.
  GRK2 group (GRK2, GRK3, GRK5, GRK4, GRK6) activates OPRM1 by phosphorylation.
  OPRM1 activates GNAS/122215360 [GNAS].
  GNAI1 group activates ADCY1 group.
  PRKACA/PRKACB activates GNAI1 group by phosphorylation.
  GNAS/122215360 [GNAS] activates ADCY1 group.
  Dopamine activates DRD1.
  DRD1 activates GNAS/122215360 [GNAS].
  ARRB1/ARRB2 binds OPRM1.
  PRKCA/PRKCB/PRKCG activates ADCY1 group.
  PRKCA/PRKCB/PRKCG activates GNAI1 group by phosphorylation.
  Adenosine activates ADORA1.

## Genes
  GRK2 (122199448): beta-adrenergic-receptor kinase [K00910; EC 2.7.11.15]
  GRK3 (122204242): beta-adrenergic-receptor kinase [K00910; EC 2.7.11.15]
  PRKCA (122207303): classical protein kinase C alpha type [K02677; EC 2.7.11.13]
  DRD1 (122201332): dopamine receptor D1 [K04144]
  OPRM1 (122220513): mu-type opioid receptor [K04215]
  ADORA1 (122212241): adenosine receptor A1 [K04265]
  CACNA1A (122213076): voltage-dependent calcium channel P/Q type alpha-1A [K04344]
  PRKACA (122214051): protein kinase A [K04345; EC 2.7.11.11]
  PRKACB (122227724): protein kinase A [K04345; EC 2.7.11.11]
  GNG14 (122214003): guanine nucleotide-binding protein G(I)/G(S)/G(O) subunit gamma-12 [K04347]
  GNG12 (122227540): guanine nucleotide-binding protein G(I)/G(S)/G(O) subunit gamma-12 [K04347]
  ARRB1 (122200840): beta-arrestin [K04439]
  ARRB2 (122206514): beta-arrestin [K04439]
  GNAO1 (122209035): guanine nucleotide-binding protein G(o) subunit alpha [K04534]
  GNB1 (122226813): guanine nucleotide-binding protein G(I)/G(S)/G(T) subunit beta-1 [K04536]
  GNB2 (122209485): guanine nucleotide-binding protein G(I)/G(S)/G(T) subunit beta-2 [K04537]
  GNB5 (122222027): guanine nucleotide-binding protein subunit beta-5 [K04539]
  GNG3 (122199593): guanine nucleotide-binding protein G(I)/G(S)/G(O) subunit gamma-3 [K04540]
  122201058: guanine nucleotide-binding protein G(I)/G(S)/G(O) subunit gamma-3 [K04540]
  GNG4 (122202528): guanine nucleotide-binding protein G(I)/G(S)/G(O) subunit gamma-4 [K04541]
  GNG7 (122213725): guanine nucleotide-binding protein G(I)/G(S)/G(O) subunit gamma-7 [K04543]
  GNG8 (122208629): guanine nucleotide-binding protein G(I)/G(S)/G(O) subunit gamma-8 [K04544]
  GNG10 (122204702): guanine nucleotide-binding protein G(I)/G(S)/G(O) subunit gamma-10 [K04545]
  GNG11 (122213473): guanine nucleotide-binding protein G(I)/G(S)/G(O) subunit gamma-11 [K04546]
  GNG13 (122209965): guanine nucleotide-binding protein G(I)/G(S)/G(O) subunit gamma-13 [K04547]
  GNGT1 (122207754): guanine nucleotide-binding protein G(T) subunit gamma-T1 [K04548]
  GNGT2 (122206302): guanine nucleotide-binding protein G(I)/G(S)/G(O) subunit gamma-T2 [K04549]
  GABBR2 (122204568): gamma-aminobutyric acid type B receptor [K04615]
  GABBR1 (122219317): gamma-aminobutyric acid type B receptor [K04615]
  GNAI1 (122206866): guanine nucleotide-binding protein G(i) subunit alpha [K04630]
  GNAI2 (122214373): guanine nucleotide-binding protein G(i) subunit alpha [K04630]
  GNAI3 (122228292): guanine nucleotide-binding protein G(i) subunit alpha [K04630]
  GNAS (122215356): guanine nucleotide-binding protein G(s) subunit alpha [K04632]
  122215360: guanine nucleotide-binding protein G(s) subunit alpha [K04632]
  CACNA1B (122204628): voltage-dependent calcium channel N type alpha-1B [K04849]
  KCNJ3 (122226138): potassium inwardly-rectifying channel subfamily J member 3 [K04997]
  KCNJ5 (122200558): potassium inwardly-rectifying channel subfamily J member 5 [K04999]
  KCNJ6 (122198453): potassium inwardly-rectifying channel subfamily J member 6 [K05000]
  KCNJ9 (122212466): potassium inwardly-rectifying channel subfamily J member 9 [K05002]
  GABRA1 (122201507): gamma-aminobutyric acid receptor subunit alpha [K05175]
  GABRA6 (122201523): gamma-aminobutyric acid receptor subunit alpha [K05175]
  GABRA2 (122217169): gamma-aminobutyric acid receptor subunit alpha [K05175]
  GABRA4 (122218267): gamma-aminobutyric acid receptor subunit alpha [K05175]
  GABRA5 (122221728): gamma-aminobutyric acid receptor subunit alpha [K05175]
  GABRB2 (122201539): gamma-aminobutyric acid receptor subunit beta [K05181]
  GABRB1 (122218263): gamma-aminobutyric acid receptor subunit beta [K05181]
  GABRB3 (122221729): gamma-aminobutyric acid receptor subunit beta [K05181]
  GABRD (122227741): gamma-aminobutyric acid receptor subunit delta [K05184]
  GABRG1 (122217170): gamma-aminobutyric acid receptor subunit gamma [K05186]
  GABRG3 (122221731): gamma-aminobutyric acid receptor subunit gamma [K05186]
  GABRG2 (122224978): gamma-aminobutyric acid receptor subunit gamma [K05186]
  GABRP (122224702): gamma-aminobutyric acid receptor subunit pi [K05189]
  122219098: gamma-aminobutyric acid receptor subunit rho [K05190]
  GABRR1 (122220169): gamma-aminobutyric acid receptor subunit rho [K05190]
  GABRR3 (122230005): gamma-aminobutyric acid receptor subunit rho [K05190]
  ADCY1 (122205274): adenylate cyclase 1 [K08041; EC 4.6.1.1]
  ADCY2 (122228354): adenylate cyclase 2 [K08042; EC 4.6.1.1]
  ADCY3 (122216552): adenylate cyclase 3 [K08043; EC 4.6.1.1]
  ADCY4 (122222398): adenylate cyclase 4 [K08044; EC 4.6.1.1]
  ADCY5 (122198936): adenylate cyclase 5 [K08045; EC 4.6.1.1]
  ADCY6 (122224489): adenylate cyclase 6 [K08046; EC 4.6.1.1]
  ADCY7 (122207782): adenylate cyclase 7 [K08047; EC 4.6.1.1]
  ADCY8 (122210738): adenylate cyclase 8 [K08048; EC 4.6.1.1]
  ADCY9 (122210318): adenylate cyclase 9 [K08049; EC 4.6.1.1]
  GRK5 (122202336): G protein-coupled receptor kinase [K08291; EC 2.7.11.16]
  GRK4 (122218669): G protein-coupled receptor kinase [K08291; EC 2.7.11.16]
  GRK6 (122224123): G protein-coupled receptor kinase [K08291; EC 2.7.11.16]
  122213954: cAMP-specific phosphodiesterase 4 [K13293; EC 3.1.4.53]
  PDE4C (122214175): cAMP-specific phosphodiesterase 4 [K13293; EC 3.1.4.53]
  PDE4D (122220261): cAMP-specific phosphodiesterase 4 [K13293; EC 3.1.4.53]
  PDE4B (122227491): cAMP-specific phosphodiesterase 4 [K13293; EC 3.1.4.53]
  PDE3B (122199529): cGMP-inhibited 3',5'-cyclic phosphodiesterase B [K13296; EC 3.1.4.17]
  PDE11A (122226300): dual 3',5'-cyclic-AMP and -GMP phosphodiesterase 11 [K13298; EC 3.1.4.17, 3.1.4.35]
  PDE1C (122209556): calcium/calmodulin-dependent 3',5'-cyclic nucleotide phosphodiesterase [K13755; EC 3.1.4.17]
  PDE1B (122224645): calcium/calmodulin-dependent 3',5'-cyclic nucleotide phosphodiesterase [K13755; EC 3.1.4.17]
  PDE1A (122226334): calcium/calmodulin-dependent 3',5'-cyclic nucleotide phosphodiesterase [K13755; EC 3.1.4.17]
  SLC32A1 (122215551): solute carrier family 32 (vesicular inhibitory amino acid transporter) [K15015]
  PDE2A (122199954): cGMP-dependent 3',5'-cyclic phosphodiesterase [K18283; EC 3.1.4.17]
  PDE7A (122210530): high affinity cAMP-specific 3',5'-cyclic phosphodiesterase 7 [K18436; EC 3.1.4.53]
  PDE7B (122220409): high affinity cAMP-specific 3',5'-cyclic phosphodiesterase 7 [K18436; EC 3.1.4.53]
  PDE8A (122221567): high affinity cAMP-specific and IBMX-insensitive 3',5'-cyclic phosphodiesterase 8 [K18437; EC 3.1.4.53]
  PDE8B (122221895): high affinity cAMP-specific and IBMX-insensitive 3',5'-cyclic phosphodiesterase 8 [K18437; EC 3.1.4.53]
  PDE10A (122220588): cAMP and cAMP-inhibited cGMP 3',5'-cyclic phosphodiesterase 10 [K18438; EC 3.1.4.17, 3.1.4.35]
  PDE3A (122224305): cGMP-inhibited 3',5'-cyclic phosphodiesterase A [K19021; EC 3.1.4.17]
  PRKCB (122209806): classical protein kinase C beta type [K19662; EC 2.7.11.13]
  PRKCG (122208515): classical protein kinase C gamma type [K19663; EC 2.7.11.13]
